N(7)-methylguanine-tRNA biosynthesis in Acidaminococcus fermentans DSM 20731

Class: tRNA modification. Proteins placed by automatic annotation (unreviewed entries).

Member: tRNA (guanine(46)-N(7))-methyltransferase (EC 2.1.1.33). Genes: trmB (Acfer_0117, D2RNA0)
  guanosine(46) in tRNA + S-adenosyl-L-methionine = N(7)-methylguanosine(46) in tRNA + S-adenosyl-L-homocysteine [RHEA:42708]
